One subsystem of EMBL GEMs Sphingomonas pruni NBRC 15498, a genome-scale metabolic model of Sphingomonas pruni NBRC 15498: 12 reactions and 12 genes.
The model file names no subsystems; reactions are grouped by the subsystem or pathway that their identifiers have in BiGG, VMH, KEGG or MetaCyc, so a group may be only a fragment of its pathway.

- Nicotinamide adenine dinucleotide phosphate - reduced + Folate → 7,8-Dihydrofolate + Nicotinamide adenine dinucleotide phosphate in the cytosol. Folate reductase (EC 1.5.1.3), encoded by WP_066591910.1.
- Glycolaldehyde + H2O + Nicotinamide adenine dinucleotide → Glycolate + 2 H+ + Nicotinamide adenine dinucleotide - reduced in the cytosol. Glycolaldehyde dehydrogenase (EC 1.2.1.21), encoded by WP_066585494.1 or WP_084250932.1.
- ATP + 2 Amino 4 hydroxy 6 hydroxymethyl 7 8 dihydropteridine → AMP + H+ + 2 Amino 4 hydroxy 6 hydroxymethyl 7 8 dihydropteridine diphosphate in the cytosol. 2-amino-4-hydroxy-6-hydroxymethyldihydropteridine diphosphokinase, encoded by WP_066590494.1.
- 4-Aminobenzoate + 2 Amino 4 hydroxy 6 hydroxymethyl 7 8 dihydropteridine diphosphate → Dihydropteroate + Diphosphate in the cytosol. Dihydropteroate synthase (EC 2.5.1.15), encoded by WP_066586271.1 or WP_066590494.1.
- 5,10-Methylenetetrahydrofolate + Nicotinamide adenine dinucleotide phosphate ⇌ 5,10-Methenyltetrahydrofolate + Nicotinamide adenine dinucleotide phosphate - reduced in the cytosol. Methylenetetrahydrofolate dehydrogenase (NADP) (EC 1.5.1.5), encoded by WP_066585493.1 or WP_066586933.1.
- H2O + 5,10-Methenyltetrahydrofolate ⇌ 10-Formyltetrahydrofolate + H+ in the cytosol. Methenyltetrahydrofolate cyclohydrolase (EC 3.5.4.9), encoded by WP_066585493.1 or WP_066586933.1 or WP_066591171.1.
- 10-Formyltetrahydrofolate + H2O → Formate + H+ + 5,6,7,8-Tetrahydrofolate in the cytosol. Formyltetrahydrofolate deformylase (EC 3.5.1.10), encoded by WP_066585517.1.
- ATP + Formate + 5,6,7,8-Tetrahydrofolate → 10-Formyltetrahydrofolate + ADP + Phosphate in the cytosol. Formate-tetrahydrofolate ligase (EC 6.3.4.3), encoded by WP_066591171.1.
- H2O + 5,10-Methenyltetrahydrofolate → 5-Formyltetrahydrofolate + H+ in the cytosol. Tetrahydrofolate aminomethyltransferase (EC 2.1.2.10), encoded by WP_066588052.1.
- 5-Formyltetrahydrofolate + H+ → H2O + 5,10-Methenyltetrahydrofolate in the cytosol. Aminomethyltransferase (EC 2.1.2.10), encoded by WP_066590024.1.
- 2 H+ + 5,10-Methylenetetrahydrofolate + Nicotinamide adenine dinucleotide - reduced → 5-Methyltetrahydrofolate + Nicotinamide adenine dinucleotide in the cytosol. 5,10-methylenetetrahydrofolate reductase (NADH) (EC 1.5.1.20), encoded by WP_084251123.1.
- H+ + 5,10-Methylenetetrahydrofolate + Nicotinamide adenine dinucleotide - reduced → 5-Methyltetrahydrofolate + Nicotinamide adenine dinucleotide in the cytosol. 5,10-methylenetetrahydrofolate reductase (NADH) (EC 1.5.1.20), encoded by WP_084251123.1.

Subsystem: Folate Metabolism